Peptidoglycan biosynthesis - Burkholderia cepacia DDS 7H-2
KEGG pathway bced00550
Organism: Burkholderia cepacia DDS 7H-2 (Prokaryotes > Bacteria > Betaproteobacteria > Burkholderia)
Projected from a reference pathway through KEGG orthologs, so not all of it need apply to this organism.
Class: Metabolism > Glycan biosynthesis and metabolism

## Reactions
- UDP-N-acetyl-alpha-D-glucosamine => UDP-N-acetyl-3-(1-carboxyvinyl)-D-glucosamine. Phosphoenolpyruvate + UDP-N-acetyl-alpha-D-glucosamine <=> UDP-N-acetyl-3-(1-carboxyvinyl)-D-glucosamine + Orthophosphate (R00660, EC 2.5.1.7). Catalysed by UDP-N-acetylglucosamine 1-carboxyvinyltransferase: murA (DM42_1398), DM42_3569.
- UDP-N-acetyl-3-(1-carboxyvinyl)-D-glucosamine => UDP-N-acetylmuramate. UDP-N-acetylmuramate + NAD+ <=> UDP-N-acetyl-3-(1-carboxyvinyl)-D-glucosamine + NADH + H+ (R03191, EC 1.3.1.98). Catalysed by UDP-N-acetylmuramate dehydrogenase: murB (DM42_2514).
- UDP-N-acetylmuramate => UDP-N-acetylmuramoyl-L-alanine. ATP + UDP-N-acetylmuramate + L-Alanine <=> ADP + Orthophosphate + UDP-N-acetylmuramoyl-L-alanine (R03193, EC 6.3.2.8). Catalysed by UDP-N-acetylmuramate--alanine ligase: murC (DM42_1279).
- UDP-N-acetylmuramoyl-L-alanine => UDP-N-acetylmuramoyl-L-alanyl-D-glutamate. ATP + UDP-N-acetylmuramoyl-L-alanine + D-Glutamate <=> ADP + Orthophosphate + UDP-N-acetylmuramoyl-L-alanyl-D-glutamate (R02783, EC 6.3.2.9). Catalysed by UDP-N-acetylmuramoylalanine--D-glutamate ligase: murD (DM42_1282).
- UDP-N-acetylmuramoyl-L-alanyl-gamma-D-glutamyl-L-lysine + D-Alanyl-D-alanine => UDPMurNAc(oyl-L-Ala-D-gamma-Glu-L-Lys-D-Ala-D-Ala). ATP + UDP-N-acetylmuramoyl-L-alanyl-gamma-D-glutamyl-L-lysine + D-Alanyl-D-alanine <=> ADP + Orthophosphate + UDPMurNAc(oyl-L-Ala-D-gamma-Glu-L-Lys-D-Ala-D-Ala) (R04573, EC 6.3.2.10). Catalysed by UDP-N-acetylmuramoyl-tripeptide--D-alanyl-D-alanine ligase: murF (DM42_1284).
- UDPMurNAc(oyl-L-Ala-D-gamma-Glu-L-Lys-D-Ala-D-Ala) + di-trans,poly-cis-Undecaprenyl phosphate => MurAc(oyl-L-Ala-D-gamma-Glu-L-Lys-D-Ala-D-Ala)-diphospho-undecaprenol. UDPMurNAc(oyl-L-Ala-D-gamma-Glu-L-Lys-D-Ala-D-Ala) + di-trans,poly-cis-Undecaprenyl phosphate <=> UMP + MurAc(oyl-L-Ala-D-gamma-Glu-L-Lys-D-Ala-D-Ala)-diphospho-undecaprenol (R05629, EC 2.7.8.13). Catalysed by phospho-N-acetylmuramoyl-pentapeptide-transferase: mraY (DM42_1283).
- MurAc(oyl-L-Ala-D-gamma-Glu-L-Lys-D-Ala-D-Ala)-diphospho-undecaprenol => Undecaprenyl-diphospho-N-acetylmuramoyl-(N-acetylglucosamine)-L-alanyl-gamma-D-glutamyl-L-lysyl-D-alanyl-D-alanine. MurAc(oyl-L-Ala-D-gamma-Glu-L-Lys-D-Ala-D-Ala)-diphospho-undecaprenol + UDP-N-acetyl-alpha-D-glucosamine <=> Undecaprenyl-diphospho-N-acetylmuramoyl-(N-acetylglucosamine)-L-alanyl-gamma-D-glutamyl-L-lysyl-D-alanyl-D-alanine + UDP (R05662, EC 2.4.1.227). Catalysed by UDP-N-acetylglucosamine--N-acetylmuramyl-(pentapeptide) pyrophosphoryl-undecaprenol N-acetylglucosamine transferase: murG (DM42_1280).
- UDP-N-acetylmuramoyl-L-alanyl-D-glutamate => UDP-N-acetylmuramoyl-L-alanyl-gamma-D-glutamyl-meso-2,6-diaminopimelate. ATP + UDP-N-acetylmuramoyl-L-alanyl-D-glutamate + meso-2,6-Diaminoheptanedioate <=> ADP + Orthophosphate + UDP-N-acetylmuramoyl-L-alanyl-gamma-D-glutamyl-meso-2,6-diaminopimelate (R02788, EC 6.3.2.13). Catalysed by UDP-N-acetylmuramoyl-L-alanyl-D-glutamate--2,6-diaminopimelate ligase: murE (DM42_1285).
- UDP-N-acetylmuramoyl-L-alanyl-gamma-D-glutamyl-meso-2,6-diaminopimelate + D-Alanyl-D-alanine => UDP-N-acetylmuramoyl-L-alanyl-D-glutamyl-6-carboxy-L-lysyl-D-alanyl-D-alanine. ATP + UDP-N-acetylmuramoyl-L-alanyl-gamma-D-glutamyl-meso-2,6-diaminopimelate + D-Alanyl-D-alanine <=> ADP + Orthophosphate + UDP-N-acetylmuramoyl-L-alanyl-D-glutamyl-6-carboxy-L-lysyl-D-alanyl-D-alanine (R04617, EC 6.3.2.10). Catalysed by UDP-N-acetylmuramoyl-tripeptide--D-alanyl-D-alanine ligase: murF.
- UDP-N-acetylmuramoyl-L-alanyl-D-glutamyl-6-carboxy-L-lysyl-D-alanyl-D-alanine + di-trans,poly-cis-Undecaprenyl phosphate => Undecaprenyl-diphospho-N-acetylmuramoyl-L-alanyl-D-glutamyl-meso-2,6-diaminopimeloyl-D-alanyl-D-alanine. UDP-N-acetylmuramoyl-L-alanyl-D-glutamyl-6-carboxy-L-lysyl-D-alanyl-D-alanine + di-trans,poly-cis-Undecaprenyl phosphate <=> UMP + Undecaprenyl-diphospho-N-acetylmuramoyl-L-alanyl-D-glutamyl-meso-2,6-diaminopimeloyl-D-alanyl-D-alanine (R05630, EC 2.7.8.13). Catalysed by phospho-N-acetylmuramoyl-pentapeptide-transferase: mraY.
- Undecaprenyl-diphospho-N-acetylmuramoyl-L-alanyl-D-glutamyl-meso-2,6-diaminopimeloyl-D-alanyl-D-alanine => Undecaprenyl-diphospho-N-acetylmuramoyl-(N-acetylglucosamine)-L-alanyl-D-glutamyl-meso-2,6-diaminopimeloyl-D-alanyl-D-alanine. Undecaprenyl-diphospho-N-acetylmuramoyl-L-alanyl-D-glutamyl-meso-2,6-diaminopimeloyl-D-alanyl-D-alanine + UDP-N-acetyl-alpha-D-glucosamine <=> Undecaprenyl-diphospho-N-acetylmuramoyl-(N-acetylglucosamine)-L-alanyl-D-glutamyl-meso-2,6-diaminopimeloyl-D-alanyl-D-alanine + UDP (R05032, EC 2.4.1.227). Catalysed by UDP-N-acetylglucosamine--N-acetylmuramyl-(pentapeptide) pyrophosphoryl-undecaprenol N-acetylglucosamine transferase: murG.
- UDP-N-acetyl-3-(1-carboxyvinyl)-D-glucosamine => UDP-N-acetylmuramate. UDP-N-acetylmuramate + NADP+ <=> UDP-N-acetyl-3-(1-carboxyvinyl)-D-glucosamine + NADPH + H+ (R03192, EC 1.3.1.98). Catalysed by UDP-N-acetylmuramate dehydrogenase: murB.
- D-Alanine <=> D-Alanyl-D-alanine. ATP + 2 D-Alanine <=> ADP + Orthophosphate + D-Alanyl-D-alanine (R01150, EC 6.3.2.4). Catalysed by D-alanine-D-alanine ligase: ddlB (DM42_1278).
- trans,trans-Farnesyl diphosphate => di-trans,poly-cis-Undecaprenyl diphosphate. trans,trans-Farnesyl diphosphate + 8 Isopentenyl diphosphate <=> di-trans,poly-cis-Undecaprenyl diphosphate + 8 Diphosphate (R06447, EC 2.5.1.31). Catalysed by undecaprenyl diphosphate synthase: uppS (DM42_3083).
- di-trans,poly-cis-Undecaprenyl diphosphate => di-trans,poly-cis-Undecaprenyl phosphate. di-trans,poly-cis-Undecaprenyl diphosphate + H2O <=> di-trans,poly-cis-Undecaprenyl phosphate + Orthophosphate (R05627, EC 3.6.1.27). Catalysed by undecaprenyl-diphosphatase: DM42_401, uppP (DM42_913); undecaprenyl-diphosphatase: DM42_5123.

## Other genes on the map
- mtgA (DM42_1228): monofunctional biosynthetic peptidoglycan transglycosylase [K03814; EC 2.4.99.28]
- DM42_1434: penicillin-binding , 1A family protein [K05366; EC 2.4.99.28, 3.4.16.4]
- DM42_3149: penicillin-binding , 1A family protein [K05366; EC 2.4.99.28, 3.4.16.4]
- DM42_3600: penicillin binding transpeptidase domain protein [K05366; EC 2.4.99.28, 3.4.16.4]
- DM42_5342: penicillin-binding , 1A family protein [K05366; EC 2.4.99.28, 3.4.16.4]
- DM42_5525: penicillin binding transpeptidase domain protein [K05366; EC 2.4.99.28, 3.4.16.4]
- pbpC (DM42_6211): penicillin-binding protein 1C [K05367; EC 2.4.99.28]
- ftsW (DM42_1281): cell division protein FtsW [K03588; EC 2.4.99.28]
- mrdB (DM42_1897): rod shape-determining protein RodA [K05837; EC 2.4.99.28]
- mrdA (DM42_1898): penicillin-binding protein 2 [K05515; EC 3.4.16.4]
- DM42_1286: penicillin binding transpeptidase domain protein [K03587; EC 3.4.16.4]
- DM42_3725: penicillin binding transpeptidase domain protein [K03587; EC 3.4.16.4]
- DM42_2178: D-alanyl-D-alanine carboxypeptidase family protein [K07258; EC 3.4.16.4]
- dacB (DM42_2450): D-alanyl-D-alanine carboxypeptidase/D-alanyl-D-alanine-endopeptidase [K07259; EC 3.4.16.4, 3.4.21.-]
